MapMan bin: Multi-process regulation > circadian clock system > morning element regulation > activation factor (LWD)
Species: Quercus lobata
Database: MapMan bin assignment (PLAZA 5.0)
Identifier: 27.1.5.1
Parent bin: Multi-process regulation > circadian clock system > morning element regulation

Genes assigned to this bin (1):
- LOC115976309 (WD repeat-containing protein LWD1)
